A KEGG organism pathway
Organism: Bacillus weihaiensis (Prokaryotes > Bacteria > Bacilli > Bacillus)
Projected from a reference pathway through KEGG orthologs, so not all of it need apply to this organism.

[Reaction sequence 1 (genes listed for only part of it)]
(1) L-Leucine <=> 4-Methyl-2-oxopentanoate. L-Leucine + 2-Oxoglutarate <=> 4-Methyl-2-oxopentanoate + L-Glutamate (R01090, EC 2.6.1.42). Catalysed by branched-chain amino acid aminotransferase: A9C19_05200, A9C19_08545.
(2) 4-Methyl-2-oxopentanoate + Enzyme N6-(lipoyl)lysine => [Dihydrolipoyllysine-residue (2-methylpropanoyl)transferase] S-(3-methylbutanoyl)dihydrolipoyllysine. 4-Methyl-2-oxopentanoate + Thiamin diphosphate <=> 3-Methyl-1-hydroxybutyl-ThPP + CO2 (R07601, EC 1.2.4.4). Catalysed by 2-oxoisovalerate dehydrogenase E1 component subunit alpha: A9C19_06765; 2-oxoisovalerate dehydrogenase E1 component subunit beta: A9C19_06770. Then: 3-Methyl-1-hydroxybutyl-ThPP + Enzyme N6-(lipoyl)lysine <=> [Dihydrolipoyllysine-residue (2-methylpropanoyl)transferase] S-(3-methylbutanoyl)dihydrolipoyllysine + Thiamin diphosphate (R07602, EC 1.2.4.4). Catalysed by 2-oxoisovalerate dehydrogenase E1 component subunit alpha: A9C19_06765; 2-oxoisovalerate dehydrogenase E1 component subunit beta: A9C19_06770.
(3) [Dihydrolipoyllysine-residue (2-methylpropanoyl)transferase] S-(3-methylbutanoyl)dihydrolipoyllysine => 3-Methylbutanoyl-CoA + Enzyme N6-(dihydrolipoyl)lysine. 3-Methylbutanoyl-CoA + Enzyme N6-(dihydrolipoyl)lysine <=> CoA + [Dihydrolipoyllysine-residue (2-methylpropanoyl)transferase] S-(3-methylbutanoyl)dihydrolipoyllysine (R04097, EC 2.3.1.168). Catalysed by 2-oxoisovalerate dehydrogenase E2 component (dihydrolipoyl transacylase): A9C19_06775.
(4) Enzyme N6-(dihydrolipoyl)lysine => Enzyme N6-(lipoyl)lysine. Enzyme N6-(dihydrolipoyl)lysine + NAD+ <=> Enzyme N6-(lipoyl)lysine + NADH + H+ (R07618, EC 1.8.1.4). Catalysed by dihydrolipoyl dehydrogenase: A9C19_11990, A9C19_06760.
(5) From the product of step 3: 3-Methylbutanoyl-CoA => 3-Methylcrotonyl-CoA. 3-Methylbutanoyl-CoA + FAD <=> 3-Methylcrotonyl-CoA + FADH2 (R04095, EC 1.3.8.7). Catalysed by acyl-CoA dehydrogenase: A9C19_12520.
(6) 3-Methylcrotonyl-CoA => 3-Methylglutaconyl-CoA. Reaction R04138. No gene is listed for this step.
(7) 3-Methylglutaconyl-CoA <=> (S)-3-Hydroxy-3-methylglutaryl-CoA. Reaction R02085. No gene is listed for this step.
(8) (S)-3-Hydroxy-3-methylglutaryl-CoA => Acetoacetate. (S)-3-Hydroxy-3-methylglutaryl-CoA <=> Acetyl-CoA + Acetoacetate (R01360, EC 4.1.3.4). Catalysed by hydroxymethylglutaryl-CoA lyase: A9C19_08840.

[Reaction sequence 2]
(1) Propanoyl-CoA => (S)-Methylmalonyl-CoA. ATP + Propanoyl-CoA + HCO3- <=> ADP + Orthophosphate + (S)-Methylmalonyl-CoA (R01859, EC 6.4.1.3). Catalysed by propionyl-CoA carboxylase beta subunit: A9C19_06835.
(2) (S)-Methylmalonyl-CoA <=> (R)-Methylmalonyl-CoA. (R)-Methylmalonyl-CoA <=> (S)-Methylmalonyl-CoA (R02765, EC 5.1.99.1). Catalysed by methylmalonyl-CoA/ethylmalonyl-CoA epimerase: A9C19_08750, A9C19_06830.
(3) (R)-Methylmalonyl-CoA <=> Succinyl-CoA (R00833, EC 5.4.99.2). Catalysed by methylmalonyl-CoA mutase: A9C19_06785, A9C19_06790.

[Further reactions]
L-Leucine <=> 4-Methyl-2-oxopentanoate. L-Leucine + H2O + NAD+ <=> 4-Methyl-2-oxopentanoate + Ammonia + NADH + H+ (R01088, EC 1.4.1.9). Catalysed by leucine dehydrogenase: A9C19_06750.
3-Methyl-2-oxobutanoic acid + Thiamin diphosphate => 2-Methyl-1-hydroxypropyl-ThPP. 3-Methyl-2-oxobutanoic acid + Thiamin diphosphate <=> 2-Methyl-1-hydroxypropyl-ThPP + CO2 (R07599, EC 1.2.4.4). Catalysed by 2-oxoisovalerate dehydrogenase E1 component subunit alpha: A9C19_06765; 2-oxoisovalerate dehydrogenase E1 component subunit beta: A9C19_06770.
2-Methyl-1-hydroxypropyl-ThPP + Enzyme N6-(lipoyl)lysine <=> [Dihydrolipoyllysine-residue (2-methylpropanoyl)transferase] S-(2-methylpropanoyl)dihydrolipoyllysine + Thiamin diphosphate (R07600, EC 1.2.4.4). Catalysed by 2-oxoisovalerate dehydrogenase E1 component subunit alpha: A9C19_06765; 2-oxoisovalerate dehydrogenase E1 component subunit beta: A9C19_06770.
(S)-3-Methyl-2-oxopentanoic acid + Thiamin diphosphate => 2-Methyl-1-hydroxybutyl-ThPP. (S)-3-Methyl-2-oxopentanoic acid + Thiamin diphosphate <=> 2-Methyl-1-hydroxybutyl-ThPP + CO2 (R07603, EC 1.2.4.4). Catalysed by 2-oxoisovalerate dehydrogenase E1 component subunit alpha: A9C19_06765; 2-oxoisovalerate dehydrogenase E1 component subunit beta: A9C19_06770.
Enzyme N6-(lipoyl)lysine + 2-Methyl-1-hydroxybutyl-ThPP => [Dihydrolipoyllysine-residue (2-methylpropanoyl)transferase] S-(2-methylbutanoyl)dihydrolipoyllysine + Thiamin diphosphate. 2-Methyl-1-hydroxybutyl-ThPP + Enzyme N6-(lipoyl)lysine <=> [Dihydrolipoyllysine-residue (2-methylpropanoyl)transferase] S-(2-methylbutanoyl)dihydrolipoyllysine + Thiamin diphosphate (R07604, EC 1.2.4.4). Catalysed by 2-oxoisovalerate dehydrogenase E1 component subunit alpha: A9C19_06765; 2-oxoisovalerate dehydrogenase E1 component subunit beta: A9C19_06770.
[Dihydrolipoyllysine-residue (2-methylpropanoyl)transferase] S-(2-methylbutanoyl)dihydrolipoyllysine => (S)-2-Methylbutanoyl-CoA + Enzyme N6-(dihydrolipoyl)lysine. (S)-2-Methylbutanoyl-CoA + Enzyme N6-(dihydrolipoyl)lysine <=> CoA + [Dihydrolipoyllysine-residue (2-methylpropanoyl)transferase] S-(2-methylbutanoyl)dihydrolipoyllysine (R03174, EC 2.3.1.168). Catalysed by 2-oxoisovalerate dehydrogenase E2 component (dihydrolipoyl transacylase): A9C19_06775.
(S)-2-Methylbutanoyl-CoA => 2-Methylbut-2-enoyl-CoA. (S)-2-Methylbutanoyl-CoA + Acceptor <=> 2-Methylbut-2-enoyl-CoA + Reduced acceptor (R03172, EC 1.3.8.1, 1.3.8.7). Catalysed by butyryl-CoA dehydrogenase: A9C19_00470; acyl-CoA dehydrogenase: A9C19_12520.
2-Methylacetoacetyl-CoA => Propanoyl-CoA + Acetyl-CoA. Propanoyl-CoA + Acetyl-CoA <=> CoA + 2-Methylacetoacetyl-CoA (R00927, EC 2.3.1.16). Catalysed by acetyl-CoA acyltransferase: A9C19_02790.
Acetyl-CoA <=> Acetoacetyl-CoA. 2 Acetyl-CoA <=> CoA + Acetoacetyl-CoA (R00238, EC 2.3.1.16, 2.3.1.9). Catalysed by acetyl-CoA C-acetyltransferase: A9C19_00455, A9C19_15235; acetyl-CoA acyltransferase: A9C19_02790.
[Dihydrolipoyllysine-residue (2-methylpropanoyl)transferase] S-(2-methylpropanoyl)dihydrolipoyllysine => 2-Methylpropanoyl-CoA + Enzyme N6-(dihydrolipoyl)lysine. 2-Methylpropanoyl-CoA + Enzyme N6-(dihydrolipoyl)lysine <=> CoA + [Dihydrolipoyllysine-residue (2-methylpropanoyl)transferase] S-(2-methylpropanoyl)dihydrolipoyllysine (R02662, EC 2.3.1.168). Catalysed by 2-oxoisovalerate dehydrogenase E2 component (dihydrolipoyl transacylase): A9C19_06775.
2-Methylpropanoyl-CoA => 2-Methylprop-2-enoyl-CoA. 2-Methylpropanoyl-CoA + Acceptor <=> 2-Methylprop-2-enoyl-CoA + Reduced acceptor (R02661, EC 1.3.8.1, 1.3.8.7). Catalysed by butyryl-CoA dehydrogenase: A9C19_00470; acyl-CoA dehydrogenase: A9C19_12520.
(S)-3-Hydroxyisobutyrate <=> (S)-Methylmalonate semialdehyde. (S)-3-Hydroxyisobutyrate + NAD+ <=> (S)-Methylmalonate semialdehyde + NADH + H+ (R05066, EC 1.1.1.31). Catalysed by 3-hydroxyisobutyrate dehydrogenase: A9C19_12535.
(S)-Methylmalonate semialdehyde => Methylmalonate. (S)-Methylmalonate semialdehyde + NAD+ + H2O <=> Methylmalonate + NADH + H+ (R03869, EC 1.2.1.3). Catalysed by aldehyde dehydrogenase (NAD+): A9C19_02480.
Acetoacetate <=> Acetoacetyl-CoA. Succinyl-CoA + Acetoacetate <=> Succinate + Acetoacetyl-CoA (R00410, EC 2.8.3.5). Catalysed by 3-oxoacid CoA-transferase subunit A: A9C19_04290; 3-oxoacid CoA-transferase subunit B: A9C19_04295.
L-Valine <=> 3-Methyl-2-oxobutanoic acid. L-Valine + 2-Oxoglutarate <=> 3-Methyl-2-oxobutanoic acid + L-Glutamate (R01214, EC 2.6.1.42). Catalysed by branched-chain amino acid aminotransferase: A9C19_05200, A9C19_08545.
L-Valine <=> 3-Methyl-2-oxobutanoic acid. L-Valine + H2O + NAD+ <=> 3-Methyl-2-oxobutanoic acid + Ammonia + NADH + H+ (R01434, EC 1.4.1.9). Catalysed by leucine dehydrogenase: A9C19_06750.
2-Methyl-3-oxopropanoate => Propanoyl-CoA. 2-Methyl-3-oxopropanoate + CoA + NAD+ <=> Propanoyl-CoA + CO2 + NADH + H+ (R00922, EC 1.2.1.27). Catalysed by malonate-semialdehyde dehydrogenase (acetylating) / methylmalonate-semialdehyde dehydrogenase: A9C19_17100.
L-Isoleucine <=> (S)-3-Methyl-2-oxopentanoic acid. L-Isoleucine + 2-Oxoglutarate <=> (S)-3-Methyl-2-oxopentanoic acid + L-Glutamate (R02199, EC 2.6.1.42). Catalysed by branched-chain amino acid aminotransferase: A9C19_05200, A9C19_08545.

This pathway is Valine, leucine and isoleucine degradation - Bacillus weihaiensis.
KEGG pathway bwh00280
Class: Metabolism > Amino acid metabolism
